Pathway: Fatty acid degradation - Sphingomonas hengshuiensis
KEGG pathway sphi00071
Organism: Sphingomonas hengshuiensis (Prokaryotes > Bacteria > Alphaproteobacteria > Sphingomonas)
The steps and any description are KEGG's general ones. This genome's genes are matched to them by orthology.
Class: Metabolism > Lipid metabolism

beta-Oxidation (module M00087, complete in this genome):
(1) Palmitoyl-CoA => trans-Hexadec-2-enoyl-CoA. Palmitoyl-CoA + FAD <=> trans-Hexadec-2-enoyl-CoA + FADH2 (R01279, EC 1.3.8.7, 1.3.8.8). Catalysed by acyl-CoA dehydrogenase: TS85_04630, TS85_09045; long-chain-acyl-CoA dehydrogenase: TS85_01095.
(2) trans-Hexadec-2-enoyl-CoA <=> (S)-3-Hydroxyhexadecanoyl-CoA. (S)-3-Hydroxyhexadecanoyl-CoA <=> trans-Hexadec-2-enoyl-CoA + H2O (R04738, EC 4.2.1.17). Catalysed by enoyl-CoA hydratase: TS85_15475.
(3) (S)-3-Hydroxyhexadecanoyl-CoA <=> 3-Oxopalmitoyl-CoA. (S)-3-Hydroxyhexadecanoyl-CoA + NAD+ <=> 3-Oxopalmitoyl-CoA + NADH + H+ (R04737, EC 1.1.1.35). Catalysed by 3-hydroxyacyl-CoA dehydrogenase: TS85_09005.
(4) 3-Oxopalmitoyl-CoA <=> Tetradecanoyl-CoA + Acetyl-CoA. Tetradecanoyl-CoA + Acetyl-CoA <=> CoA + 3-Oxopalmitoyl-CoA (R03991, EC 2.3.1.16). Catalysed by acetyl-CoA acyltransferase: TS85_01085, TS85_02740, TS85_04565, TS85_18170.
(5) Tetradecanoyl-CoA => trans-Tetradec-2-enoyl-CoA. Tetradecanoyl-CoA + FAD <=> trans-Tetradec-2-enoyl-CoA + FADH2 (R03990, EC 1.3.8.7, 1.3.8.8). Catalysed by acyl-CoA dehydrogenase: TS85_04630, TS85_09045; long-chain-acyl-CoA dehydrogenase: TS85_01095.
(6) trans-Tetradec-2-enoyl-CoA <=> (S)-3-Hydroxytetradecanoyl-CoA. (S)-3-Hydroxytetradecanoyl-CoA <=> trans-Tetradec-2-enoyl-CoA + H2O (R04740, EC 4.2.1.17). Catalysed by enoyl-CoA hydratase: TS85_15475.
(7) (S)-3-Hydroxytetradecanoyl-CoA <=> 3-Oxotetradecanoyl-CoA. (S)-3-Hydroxytetradecanoyl-CoA + NAD+ <=> 3-Oxotetradecanoyl-CoA + NADH (R04739, EC 1.1.1.35). Catalysed by 3-hydroxyacyl-CoA dehydrogenase: TS85_09005.
(8) 3-Oxotetradecanoyl-CoA <=> Lauroyl-CoA + Acetyl-CoA. Lauroyl-CoA + Acetyl-CoA <=> CoA + 3-Oxotetradecanoyl-CoA (R03858, EC 2.3.1.16). Catalysed by acetyl-CoA acyltransferase: TS85_01085, TS85_02740, TS85_04565, TS85_18170.
(9) Lauroyl-CoA => 2-trans-Dodecenoyl-CoA. Lauroyl-CoA + FAD <=> 2-trans-Dodecenoyl-CoA + FADH2 (R03857, EC 1.3.8.7, 1.3.8.8). Catalysed by acyl-CoA dehydrogenase: TS85_04630, TS85_09045; long-chain-acyl-CoA dehydrogenase: TS85_01095.
(10) 2-trans-Dodecenoyl-CoA <=> (S)-3-Hydroxydodecanoyl-CoA. (S)-3-Hydroxydodecanoyl-CoA <=> 2-trans-Dodecenoyl-CoA + H2O (R04170, EC 4.2.1.17). Catalysed by enoyl-CoA hydratase: TS85_15475.
(11) (S)-3-Hydroxydodecanoyl-CoA <=> 3-Oxododecanoyl-CoA. (S)-3-Hydroxydodecanoyl-CoA + NAD+ <=> 3-Oxododecanoyl-CoA + NADH + H+ (R04741, EC 1.1.1.35). Catalysed by 3-hydroxyacyl-CoA dehydrogenase: TS85_09005.
(12) 3-Oxododecanoyl-CoA <=> Decanoyl-CoA + Acetyl-CoA. Decanoyl-CoA + Acetyl-CoA <=> CoA + 3-Oxododecanoyl-CoA (R04742, EC 2.3.1.16). Catalysed by acetyl-CoA acyltransferase: TS85_01085, TS85_02740, TS85_04565, TS85_18170.
(13) Decanoyl-CoA => trans-Dec-2-enoyl-CoA. Decanoyl-CoA + FAD <=> trans-Dec-2-enoyl-CoA + FADH2 (R04754, EC 1.3.8.7, 1.3.8.8). Catalysed by acyl-CoA dehydrogenase: TS85_04630, TS85_09045; long-chain-acyl-CoA dehydrogenase: TS85_01095.
(14) trans-Dec-2-enoyl-CoA <=> (S)-Hydroxydecanoyl-CoA. (S)-Hydroxydecanoyl-CoA <=> trans-Dec-2-enoyl-CoA + H2O (R04744, EC 4.2.1.17). Catalysed by enoyl-CoA hydratase: TS85_15475.
(15) (S)-Hydroxydecanoyl-CoA <=> 3-Oxodecanoyl-CoA. (S)-Hydroxydecanoyl-CoA + NAD+ <=> 3-Oxodecanoyl-CoA + NADH + H+ (R04743, EC 1.1.1.35). Catalysed by 3-hydroxyacyl-CoA dehydrogenase: TS85_09005.
(16) 3-Oxodecanoyl-CoA <=> Octanoyl-CoA + Acetyl-CoA. Octanoyl-CoA + Acetyl-CoA <=> CoA + 3-Oxodecanoyl-CoA (R03778, EC 2.3.1.16). Catalysed by acetyl-CoA acyltransferase: TS85_01085, TS85_02740, TS85_04565, TS85_18170.
(17) Octanoyl-CoA => trans-Oct-2-enoyl-CoA. Octanoyl-CoA + FAD <=> trans-Oct-2-enoyl-CoA + FADH2 (R03777, EC 1.3.8.7, 1.3.8.8). Catalysed by acyl-CoA dehydrogenase: TS85_04630, TS85_09045; long-chain-acyl-CoA dehydrogenase: TS85_01095.
(18) trans-Oct-2-enoyl-CoA <=> (S)-3-Hydroxyoctanoyl-CoA. (S)-3-Hydroxyoctanoyl-CoA <=> trans-Oct-2-enoyl-CoA + H2O (R04746, EC 4.2.1.17). Catalysed by enoyl-CoA hydratase: TS85_15475.
(19) (S)-3-Hydroxyoctanoyl-CoA <=> 3-Oxooctanoyl-CoA. (S)-3-Hydroxyoctanoyl-CoA + NAD+ <=> 3-Oxooctanoyl-CoA + NADH + H+ (R04745, EC 1.1.1.35). Catalysed by 3-hydroxyacyl-CoA dehydrogenase: TS85_09005.
(20) 3-Oxooctanoyl-CoA <=> Hexanoyl-CoA + Acetyl-CoA. Hexanoyl-CoA + Acetyl-CoA <=> CoA + 3-Oxooctanoyl-CoA (R04747, EC 2.3.1.16). Catalysed by acetyl-CoA acyltransferase: TS85_01085, TS85_02740, TS85_04565, TS85_18170.
(21) Hexanoyl-CoA => trans-Hex-2-enoyl-CoA. Hexanoyl-CoA + FAD <=> trans-Hex-2-enoyl-CoA + FADH2 (R04751, EC 1.3.8.7, 1.3.8.8). Catalysed by acyl-CoA dehydrogenase: TS85_04630, TS85_09045; long-chain-acyl-CoA dehydrogenase: TS85_01095.
(22) trans-Hex-2-enoyl-CoA <=> (S)-Hydroxyhexanoyl-CoA. (S)-Hydroxyhexanoyl-CoA <=> trans-Hex-2-enoyl-CoA + H2O (R04749, EC 4.2.1.17). Catalysed by enoyl-CoA hydratase: TS85_15475.
(23) (S)-Hydroxyhexanoyl-CoA <=> 3-Oxohexanoyl-CoA. (S)-Hydroxyhexanoyl-CoA + NAD+ <=> 3-Oxohexanoyl-CoA + NADH + H+ (R04748, EC 1.1.1.35). Catalysed by 3-hydroxyacyl-CoA dehydrogenase: TS85_09005.
(24) 3-Oxohexanoyl-CoA <=> Butanoyl-CoA + Acetyl-CoA. Acetyl-CoA + Butanoyl-CoA <=> CoA + 3-Oxohexanoyl-CoA (R01177, EC 2.3.1.16, 2.3.1.9). Catalysed by acetyl-CoA C-acetyltransferase: TS85_02645, TS85_06240, TS85_02740, TS85_04565, TS85_18170; acetyl-CoA acyltransferase: TS85_01085, TS85_02740, TS85_04565, TS85_18170.
(25) Butanoyl-CoA => Crotonoyl-CoA. Butanoyl-CoA + FAD <=> FADH2 + Crotonoyl-CoA (R01175, EC 1.3.8.7). Catalysed by acyl-CoA dehydrogenase: TS85_04630, TS85_09045.
(26) Crotonoyl-CoA <=> (S)-3-Hydroxybutanoyl-CoA. (S)-3-Hydroxybutanoyl-CoA <=> Crotonoyl-CoA + H2O (R03026, EC 4.2.1.17). Catalysed by enoyl-CoA hydratase: TS85_15475.
(27) (S)-3-Hydroxybutanoyl-CoA <=> Acetoacetyl-CoA. (S)-3-Hydroxybutanoyl-CoA + NAD+ <=> Acetoacetyl-CoA + NADH + H+ (R01975, EC 1.1.1.35). Catalysed by 3-hydroxyacyl-CoA dehydrogenase: TS85_09005.
(28) Acetoacetyl-CoA <=> Acetyl-CoA. 2 Acetyl-CoA <=> CoA + Acetoacetyl-CoA (R00238, EC 2.3.1.16, 2.3.1.9). Catalysed by acetyl-CoA C-acetyltransferase: TS85_02645, TS85_06240, TS85_02740, TS85_04565, TS85_18170; acetyl-CoA acyltransferase: TS85_01085, TS85_02740, TS85_04565, TS85_18170.

Further reactions:
* Hexadecanoic acid <=> Palmitoyl-CoA. ATP + Hexadecanoic acid + CoA <=> AMP + Palmitoyl-CoA + Diphosphate (R01280, EC 6.2.1.3). Catalysed by long-chain-fatty-acid---CoA ligase: TS85_16005, TS85_23495.
* Glutaryl-CoA => Crotonoyl-CoA. Glutaryl-CoA + FAD <=> FADH2 + Crotonoyl-CoA + CO2 (R02487, EC 1.3.8.6). Catalysed by glutaryl-CoA dehydrogenase: TS85_07585.
* Primary alcohol <=> Aldehyde. Primary alcohol + NAD+ <=> Aldehyde + NADH + H+ (R00623, EC 1.1.1.1). Catalysed by S-(hydroxymethyl)glutathione dehydrogenase / alcohol dehydrogenase: TS85_09040, TS85_13355, TS85_21910; alcohol dehydrogenase, propanol-preferring: TS85_01105.
* Aldehyde <=> Fatty acid. Aldehyde + NAD+ + H2O <=> Fatty acid + NADH + H+ (R00631, EC 1.2.1.3). Catalysed by aldehyde dehydrogenase (NAD+): TS85_07915, TS85_13340.
* Oxidized rubredoxin => Reduced rubredoxin. 2 Reduced rubredoxin + NAD+ + H+ <=> 2 Oxidized rubredoxin + NADH (R02000, EC 1.18.1.3). Catalysed by 3-phenylpropionate/trans-cinnamate dioxygenase ferredoxin reductase component: TS85_00730, TS85_13365.

Modules complete in this genome:
* beta-Oxidation, acyl-CoA synthesis (M00086)
* beta-Oxidation (M00087)
